Organism: Rattus norvegicus (translated from human by orthology)

Regulation collected from pathway and interaction resources:
A0A0G2JSI8 induces transcription of [this gene product] [DoRothEA-A, HTRI, HTRIdb, TRRUST, DoRothEA confidence A; PMID 11223178]
E2f4 regulates transcription of [this gene product] [HTRIdb; PMID 17531812]

Target: A0A8I6A1P2
Identifier: A0A8I6A1P2